# O-Antigen nucleotide sugar biosynthesis - Flavobacterium alkalisoli
KEGG pathway fak00541
Organism: Flavobacterium alkalisoli (Prokaryotes > Bacteria > Bacteroidota > Flavobacterium)
The steps and any description are KEGG's general ones. This genome's genes are matched to them by orthology.
Class: Metabolism > Glycan biosynthesis and metabolism

[dTDP-L-Rha biosynthesis, Glc-1P => dTDP-L-Rha (module M00793, complete in this genome)]
1. D-Glucose 1-phosphate => dTDP-glucose. dTTP + D-Glucose 1-phosphate <=> Diphosphate + dTDP-glucose (R02328, EC 2.7.7.24). Catalysed by glucose-1-phosphate thymidylyltransferase: FUA48_03820, rfbA (FUA48_04010).
2. dTDP-glucose => dTDP-4-oxo-6-deoxy-D-glucose. dTDP-glucose <=> dTDP-4-oxo-6-deoxy-D-glucose + H2O (R06513, EC 4.2.1.46). Catalysed by dTDP-glucose 4,6-dehydratase: FUA48_03955, rfbB (FUA48_04015).
3. dTDP-4-oxo-6-deoxy-D-glucose <=> dTDP-4-dehydro-beta-L-rhamnose (R06514, EC 5.1.3.13). Catalysed by dTDP-4-dehydrorhamnose 3,5-epimerase: rfbC (FUA48_04005).
4. dTDP-4-dehydro-beta-L-rhamnose => dTDP-L-rhamnose. dTDP-L-rhamnose + NADP+ <=> dTDP-4-dehydro-beta-L-rhamnose + NADPH + H+ (R02777, EC 1.1.1.133). Catalysed by dTDP-4-dehydrorhamnose reductase: rfbD (FUA48_04000).

[UDP-GalNAcA biosynthesis, UDP-GlcNAc => UDP-GalNAcA (module M01036, complete in this genome)]
1. UDP-N-acetyl-alpha-D-glucosamine => UDP-N-acetyl-2-amino-2-deoxy-D-glucuronate. UDP-N-acetyl-alpha-D-glucosamine + 2 NAD+ + H2O <=> UDP-N-acetyl-2-amino-2-deoxy-D-glucuronate + 2 NADH + 2 H+ (R00421, EC 1.1.1.136). Catalysed by UDP-N-acetyl-D-glucosamine/UDP-N-acetyl-D-galactosamine dehydrogenase: FUA48_07625.
2. UDP-N-acetyl-2-amino-2-deoxy-D-glucuronate <=> UDP-N-acetyl-D-galactosaminuronic acid (R08706, EC 5.1.3.45). Catalysed by UDP-N-acetylglucosamine/UDP-N-acetyl-alpha-D-glucosaminouronate 4-epimerase: FUA48_07620.
3. From the substrate of step 1: UDP-N-acetyl-alpha-D-glucosamine <=> UDP-N-acetyl-D-galactosamine (R00418, EC 5.1.3.7). Catalysed by UDP-N-acetylglucosamine/UDP-N-acetyl-alpha-D-glucosaminouronate 4-epimerase: FUA48_07620.
4. UDP-N-acetyl-D-galactosamine => UDP-N-acetyl-D-galactosaminuronic acid. UDP-N-acetyl-D-galactosamine + 2 NAD+ + H2O <=> UDP-N-acetyl-D-galactosaminuronic acid + 2 NADH + 2 H+ (R06894, EC 1.1.1.-). Catalysed by UDP-N-acetyl-D-glucosamine/UDP-N-acetyl-D-galactosamine dehydrogenase: FUA48_07625.

[Further reactions]
  UDP-glucose => UDP-glucuronate. UDP-glucose + H2O + 2 NAD+ <=> UDP-glucuronate + 2 NADH + 2 H+ (R00286, EC 1.1.1.22). Catalysed by UDPglucose 6-dehydrogenase: FUA48_07630.
  UDP-2-acetamido-2-deoxy-alpha-D-ribo-hex-3-uluronate => UDP-2-acetamido-3-amino-2,3-dideoxy-alpha-D-glucuronate. UDP-2-acetamido-2-deoxy-alpha-D-ribo-hex-3-uluronate + L-Glutamate <=> UDP-2-acetamido-3-amino-2,3-dideoxy-alpha-D-glucuronate + 2-Oxoglutarate (R10141, EC 2.6.1.98). Catalysed by UDP-2-acetamido-2-deoxy-ribo-hexuluronate aminotransferase: FUA48_01570.
  D-Mannose 1-phosphate <=> GDP-mannose. GTP + D-Mannose 1-phosphate <=> Diphosphate + GDP-mannose (R00885, EC 2.7.7.13). Catalysed by mannose-1-phosphate guanylyltransferase: FUA48_07050.

[Other genes on the map]
  galE (FUA48_01565): UDP-glucose 4-epimerase GalE [K01784; EC 5.1.3.2]
  FUA48_07795: class I mannose-6-phosphate isomerase [K01809; EC 5.3.1.8]
  glmM (FUA48_10830): phosphoglucosamine mutase [K01840; EC 5.4.2.8]

[Modules complete in this genome]
  CMP-KDO biosynthesis, ribulose-5P => CMP-KDO (M00063)
  dTDP-L-Rha biosynthesis, Glc-1P => dTDP-L-Rha (M00793)
  UDP-GalNAcA biosynthesis, UDP-GlcNAc => UDP-GalNAcA (M01036)
